A KEGG organism pathway
Organism: Roseobacter algicola (ex Choi et al. 2025) (nom. illeg.) (Prokaryotes > Bacteria > Alphaproteobacteria > Roseobacter)
Projected from a reference pathway through KEGG orthologs, so not all of it need apply to this organism.
Only part of this genome's gene assignments is listed here.

[Reactions]
  Glycerone => Glycerone phosphate. ATP + Glycerone <=> ADP + Glycerone phosphate (R01011, EC 2.7.1.29). Catalysed by glycerone kinase: AB4K19_016485.

This pathway is Glycerolipid metabolism - Roseobacter algicola (ex Choi et al. 2025) (nom. illeg.).
KEGG pathway ralg00561
Class: Metabolism > Lipid metabolism
